Organism: Athelia psychrophila. Proteins placed by automatic annotation (unreviewed entries).

Sub-pathway: prephenate from chorismate
Step 1 of 1: chorismate mutase (EC 5.4.99.5). Genes: FIBSPDRAFT_721050 (A0A166WEJ7)
  chorismate = prephenate [RHEA:13897]

Pathway: prephenate biosynthesis (metabolic intermediate biosynthesis) in Athelia psychrophila.
